Pathway: Lysine biosynthesis - Corynebacterium rouxii
KEGG pathway crf00300
Organism: Corynebacterium rouxii (Prokaryotes > Bacteria > Actinomycetota > Corynebacterium)
Derived from the reference map by orthology, which does not show that the pathway is active here.
Only part of this genome's gene assignments is listed here.
Class: Metabolism > Amino acid metabolism

## Lysine biosynthesis, succinyl-DAP pathway, aspartate => lysine (module M00016, complete in this genome)
1. L-Aspartate => 4-Phospho-L-aspartate. ATP + L-Aspartate <=> ADP + 4-Phospho-L-aspartate (R00480, EC 2.7.2.4). Catalysed by aspartate kinase: FRC0190_00275.
2. 4-Phospho-L-aspartate => L-Aspartate 4-semialdehyde. L-Aspartate 4-semialdehyde + Orthophosphate + NADP+ <=> 4-Phospho-L-aspartate + NADPH + H+ (R02291, EC 1.2.1.11). Catalysed by aspartate-semialdehyde dehydrogenase: FRC0190_00277.
3. L-Aspartate 4-semialdehyde => (2S,4S)-4-Hydroxy-2,3,4,5-tetrahydrodipicolinate. L-Aspartate 4-semialdehyde + Pyruvate <=> (2S,4S)-4-Hydroxy-2,3,4,5-tetrahydrodipicolinate + H2O (R10147, EC 4.3.3.7). Catalysed by 4-hydroxy-tetrahydrodipicolinate synthase: FRC0190_00512, FRC0190_01500.
4. (2S,4S)-4-Hydroxy-2,3,4,5-tetrahydrodipicolinate => 2,3,4,5-Tetrahydrodipicolinate. 2,3,4,5-Tetrahydrodipicolinate + NAD+ + H2O <=> (2S,4S)-4-Hydroxy-2,3,4,5-tetrahydrodipicolinate + NADH + H+ (R04198, EC 1.17.1.8). Catalysed by 4-hydroxy-tetrahydrodipicolinate reductase: FRC0190_01502. Alternatively: 2,3,4,5-Tetrahydrodipicolinate + NADP+ + H2O <=> (2S,4S)-4-Hydroxy-2,3,4,5-tetrahydrodipicolinate + NADPH + H+ (R04199, EC 1.17.1.8). Catalysed by 4-hydroxy-tetrahydrodipicolinate reductase: FRC0190_01502.
5. 2,3,4,5-Tetrahydrodipicolinate => N-Succinyl-2-L-amino-6-oxoheptanedioate. Succinyl-CoA + 2,3,4,5-Tetrahydrodipicolinate + H2O <=> CoA + N-Succinyl-2-L-amino-6-oxoheptanedioate (R04365, EC 2.3.1.117). Catalysed by 2,3,4,5-tetrahydropyridine-2,6-dicarboxylate N-succinyltransferase: FRC0190_00940, FRC0190_00942.
6. N-Succinyl-2-L-amino-6-oxoheptanedioate <=> N-Succinyl-LL-2,6-diaminoheptanedioate. N-Succinyl-LL-2,6-diaminoheptanedioate + 2-Oxoglutarate <=> N-Succinyl-2-L-amino-6-oxoheptanedioate + L-Glutamate (R04475, EC 2.6.1.17). Catalysed by acetylornithine/N-succinyldiaminopimelate aminotransferase: argD (FRC0190_01141); N-succinyldiaminopimelate aminotransferase: dapC (FRC0190_00758).
7. N-Succinyl-LL-2,6-diaminoheptanedioate => LL-2,6-Diaminoheptanedioate. N-Succinyl-LL-2,6-diaminoheptanedioate + H2O <=> Succinate + LL-2,6-Diaminoheptanedioate (R02734, EC 3.5.1.18). Catalysed by succinyl-diaminopimelate desuccinylase: FRC0190_00943.
8. LL-2,6-Diaminoheptanedioate <=> meso-2,6-Diaminoheptanedioate (R02735, EC 5.1.1.7). Catalysed by diaminopimelate epimerase: FRC0190_01477.
9. meso-2,6-Diaminoheptanedioate => L-Lysine. meso-2,6-Diaminoheptanedioate <=> L-Lysine + CO2 (R00451, EC 4.1.1.20). Catalysed by diaminopimelate decarboxylase: FRC0190_00997.

## Further reactions
meso-2,6-Diaminoheptanedioate => UDP-N-acetylmuramoyl-L-alanyl-gamma-D-glutamyl-meso-2,6-diaminopimelate. ATP + UDP-N-acetylmuramoyl-L-alanyl-D-glutamate + meso-2,6-Diaminoheptanedioate <=> ADP + Orthophosphate + UDP-N-acetylmuramoyl-L-alanyl-gamma-D-glutamyl-meso-2,6-diaminopimelate (R02788, EC 6.3.2.13). Catalysed by UDP-N-acetylmuramoyl-L-alanyl-D-glutamate--2,6-diaminopimelate ligase: FRC0190_01626.
UDP-N-acetylmuramoyl-L-alanyl-gamma-D-glutamyl-meso-2,6-diaminopimelate => UDP-N-acetylmuramoyl-L-alanyl-D-glutamyl-6-carboxy-L-lysyl-D-alanyl-D-alanine. ATP + UDP-N-acetylmuramoyl-L-alanyl-gamma-D-glutamyl-meso-2,6-diaminopimelate + D-Alanyl-D-alanine <=> ADP + Orthophosphate + UDP-N-acetylmuramoyl-L-alanyl-D-glutamyl-6-carboxy-L-lysyl-D-alanyl-D-alanine (R04617, EC 6.3.2.10). Catalysed by UDP-N-acetylmuramoyl-tripeptide--D-alanyl-D-alanine ligase: FRC0190_01625.
L-Homoserine <=> L-Aspartate 4-semialdehyde. L-Homoserine + NAD+ <=> L-Aspartate 4-semialdehyde + NADH + H+ (R01773, EC 1.1.1.3). Catalysed by homoserine dehydrogenase: FRC0190_00998.
L-Homoserine <=> L-Aspartate 4-semialdehyde. L-Homoserine + NADP+ <=> L-Aspartate 4-semialdehyde + NADPH + H+ (R01775, EC 1.1.1.3). Catalysed by homoserine dehydrogenase: FRC0190_00998.

## Modules complete in this genome
Lysine biosynthesis, succinyl-DAP pathway, aspartate => lysine (M00016)
